Regulon: Kalax.0006s0147 targets
Species: Kalanchoe marnieriana
Database: PlantRegMap
Method: promoter scan with the factor's binding motif, no further support

Genes with the motif in their promoter (984):
Kalax.0263s0008, Kalax.0644s0025, Kalax.1172s0002, Kalax.0250s0048, Kalax.0085s0069, Kalax.0084s0090, Kalax.0563s0020, Kalax.0188s0020, Kalax.0182s0008, Kalax.0126s0032, Kalax.0112s0059, Kalax.0038s0082, Kalax.0181s0069, Kalax.0020s0001, Kalax.0124s0020, Kalax.0433s0009, Kalax.0253s0045, Kalax.0865s0013, Kalax.0133s0022, Kalax.0310s0022, Kalax.0007s0120, Kalax.0023s0039, Kalax.0956s0004, Kalax.0101s0063, Kalax.0039s0086,
Kalax.0026s0018, Kalax.0162s0017, Kalax.0511s0008, Kalax.0813s0002, Kalax.0294s0006, Kalax.0006s0038, Kalax.0105s0075, Kalax.0089s0090, Kalax.0072s0033, Kalax.0083s0022, Kalax.0015s0001, Kalax.0510s0006, Kalax.0560s0002, Kalax.0198s0001, Kalax.0269s0028, Kalax.0127s0013, Kalax.0005s0036, Kalax.0189s0053, Kalax.0012s0132, Kalax.0010s0058, Kalax.0476s0039, Kalax.0004s0095, Kalax.1448s0001, Kalax.0600s0009, Kalax.1092s0014,
Kalax.0032s0029, Kalax.0064s0090, Kalax.0018s0025, Kalax.0406s0022, Kalax.0034s0039, Kalax.0001s0165, Kalax.0107s0086, Kalax.0408s0015, Kalax.0009s0154, Kalax.0034s0070, Kalax.0280s0033, Kalax.0039s0010, Kalax.0063s0035, Kalax.0414s0005, Kalax.0432s0013, Kalax.0318s0035, Kalax.0014s0190, Kalax.0019s0102, Kalax.0627s0017, Kalax.0237s0015, Kalax.0752s0020, Kalax.0250s0035, Kalax.0865s0003, Kalax.0018s0094, Kalax.0069s0073,
Kalax.0352s0035, Kalax.0453s0011, Kalax.0038s0143, Kalax.0334s0017, Kalax.0481s0003, Kalax.0144s0063, Kalax.0008s0019, Kalax.0003s0291, Kalax.0054s0090, Kalax.0421s0045, Kalax.1331s0003, Kalax.0520s0008, Kalax.0198s0019, Kalax.0202s0013, Kalax.0226s0010, Kalax.0977s0009, Kalax.0038s0168, Kalax.0110s0024, Kalax.0024s0069, Kalax.0500s0015, Kalax.0010s0239, Kalax.0170s0032, Kalax.0486s0002, Kalax.0035s0021, Kalax.1081s0011,
Kalax.1127s0006, Kalax.0015s0050, Kalax.0530s0023, Kalax.0510s0036, Kalax.0020s0137, Kalax.0051s0017, Kalax.0710s0014, Kalax.0044s0073, Kalax.0040s0080, Kalax.0590s0011, Kalax.0005s0023, Kalax.0846s0008, Kalax.0240s0031, Kalax.1008s0011, Kalax.0548s0018, Kalax.0094s0003, Kalax.0822s0001, Kalax.0211s0029, Kalax.0095s0046, Kalax.0309s0020, Kalax.1314s0006, Kalax.0632s0013, Kalax.0847s0018, Kalax.0062s0005, Kalax.0023s0178,
Kalax.0117s0009, Kalax.0034s0071, Kalax.0152s0003, Kalax.0190s0037, Kalax.0349s0019, Kalax.0286s0017, Kalax.0156s0010, Kalax.0537s0019, Kalax.0346s0020, Kalax.0043s0056, Kalax.0207s0012, Kalax.0005s0045, Kalax.0588s0025, Kalax.1289s0002, Kalax.0147s0004, Kalax.0268s0017, Kalax.0217s0023, Kalax.0004s0003, Kalax.0170s0043, Kalax.0466s0017, Kalax.0046s0110, Kalax.0022s0192, Kalax.0013s0169, Kalax.1572s0001, Kalax.1091s0001,
Kalax.0384s0011, Kalax.0043s0110, Kalax.0009s0139, Kalax.0286s0026, Kalax.0117s0045, Kalax.0699s0001, Kalax.0266s0008, Kalax.0389s0008, Kalax.0281s0013, Kalax.0177s0013, Kalax.0847s0020, Kalax.0024s0167, Kalax.0182s0020, Kalax.0003s0257, Kalax.0102s0073, Kalax.0267s0041, Kalax.0741s0017, Kalax.1317s0004, Kalax.0057s0102, Kalax.0229s0037, Kalax.0276s0001, Kalax.0632s0003, Kalax.0017s0042, Kalax.0491s0035, Kalax.0406s0020,
Kalax.0827s0002, Kalax.0014s0154, Kalax.0568s0003, Kalax.0558s0004, Kalax.0163s0040, Kalax.0416s0028, Kalax.0146s0048, Kalax.0003s0051, Kalax.0483s0010, Kalax.0082s0089, Kalax.0110s0068, Kalax.0041s0092, Kalax.0953s0003, Kalax.0675s0020, Kalax.0198s0049, Kalax.0239s0017, Kalax.0717s0011, Kalax.0362s0007, Kalax.0777s0007, Kalax.0676s0008, Kalax.0064s0085, Kalax.0135s0057, Kalax.0005s0237, Kalax.0073s0075, Kalax.0263s0009,
Kalax.0334s0018, Kalax.0061s0127, Kalax.0052s0115, Kalax.0150s0043, Kalax.0005s0233, Kalax.0197s0003, Kalax.0543s0034, Kalax.1415s0004, Kalax.1470s0004, Kalax.0031s0144, Kalax.0099s0006, Kalax.0398s0013, Kalax.0435s0031, Kalax.1230s0005, Kalax.1430s0013, Kalax.0387s0045, Kalax.0712s0006, Kalax.0145s0035, Kalax.0725s0004, Kalax.0002s0032, Kalax.0365s0028, Kalax.0152s0013, Kalax.0036s0165, Kalax.0004s0120, Kalax.0546s0008,
Kalax.0361s0009, Kalax.0779s0007, Kalax.0012s0113, Kalax.0122s0029, Kalax.0633s0018, Kalax.0186s0047, Kalax.0009s0117, Kalax.1718s0001, Kalax.0277s0039, Kalax.0427s0024, Kalax.0020s0070, Kalax.0124s0047, Kalax.0010s0105, Kalax.0015s0185, Kalax.0034s0120, Kalax.0420s0047, Kalax.0325s0004, Kalax.0227s0047, Kalax.0178s0058, Kalax.0031s0097, Kalax.0178s0029, Kalax.0209s0020, Kalax.1030s0013, Kalax.0109s0105, Kalax.0216s0018,
Kalax.0381s0014, Kalax.0164s0003, Kalax.0763s0002, Kalax.0556s0018, Kalax.0548s0024, Kalax.0272s0007, Kalax.0543s0008, Kalax.0648s0006, Kalax.0060s0006, Kalax.0686s0006, Kalax.0012s0031, Kalax.0012s0239, Kalax.0141s0077, Kalax.0018s0101, Kalax.0444s0027, Kalax.1341s0004, Kalax.0055s0101, Kalax.0203s0017, Kalax.1267s0004, Kalax.0054s0007, Kalax.0563s0005, Kalax.0002s0135, Kalax.0446s0002, Kalax.0681s0014, Kalax.0139s0052,
Kalax.0149s0054, Kalax.0006s0259, Kalax.0609s0005, Kalax.0437s0002, Kalax.0301s0003, Kalax.0223s0016, Kalax.0364s0035, Kalax.0311s0029, Kalax.0185s0026, Kalax.0952s0005, Kalax.0302s0008, Kalax.0362s0035, Kalax.0164s0026, Kalax.0026s0120, Kalax.0303s0020, Kalax.0269s0049, Kalax.0514s0001, Kalax.0228s0005, Kalax.0590s0012, Kalax.0527s0006, Kalax.0767s0010, Kalax.0435s0021, Kalax.0039s0165, Kalax.0758s0018, Kalax.0384s0030,
Kalax.0667s0004, Kalax.0074s0025, Kalax.0230s0023, Kalax.0050s0020, Kalax.0138s0033, Kalax.0003s0292, Kalax.0316s0008, Kalax.0278s0055, Kalax.0711s0017, Kalax.0165s0004, Kalax.0660s0032, Kalax.0598s0007, Kalax.0116s0060, Kalax.0091s0020, Kalax.1109s0007, Kalax.1884s0002, Kalax.0476s0037, Kalax.0010s0044, Kalax.0061s0079, Kalax.1602s0005, Kalax.0085s0098, Kalax.0056s0138, Kalax.0519s0013, Kalax.0245s0004, Kalax.0075s0016,
Kalax.1263s0004, Kalax.0066s0013, Kalax.0019s0003, Kalax.0777s0006, Kalax.0294s0016, Kalax.1560s0006, Kalax.1222s0002, Kalax.0779s0008, Kalax.0197s0020, Kalax.0110s0008, Kalax.0060s0040, Kalax.0516s0024, Kalax.0028s0148, Kalax.0363s0040, Kalax.0198s0003, Kalax.0393s0005, Kalax.0204s0047, Kalax.0041s0069, Kalax.0164s0064, Kalax.0181s0053, Kalax.1304s0009, Kalax.0538s0008, Kalax.1183s0006, Kalax.0366s0025, Kalax.0296s0027,
Kalax.0075s0040, Kalax.0008s0067, Kalax.0703s0008, Kalax.0028s0038, Kalax.1700s0003, Kalax.0217s0022, Kalax.0024s0054, Kalax.0014s0109, Kalax.0021s0102, Kalax.0022s0010, Kalax.0140s0074, Kalax.0124s0004, Kalax.0057s0006, Kalax.0362s0006, Kalax.0099s0021, Kalax.0154s0007, Kalax.0075s0065, Kalax.0172s0001, Kalax.0336s0027, Kalax.0002s0274, Kalax.0131s0031, Kalax.0362s0003, Kalax.0254s0037, Kalax.0335s0033, Kalax.0749s0002,
Kalax.0012s0194, Kalax.0504s0003, Kalax.0002s0214, Kalax.0724s0018, Kalax.0218s0025, Kalax.0438s0008, Kalax.0055s0116, Kalax.0110s0039, Kalax.0773s0031, Kalax.0579s0028, Kalax.0962s0002, Kalax.0018s0146, Kalax.0101s0015, Kalax.1028s0014, Kalax.1130s0003, Kalax.0021s0076, Kalax.0130s0024, Kalax.0005s0024, Kalax.0005s0161, Kalax.0057s0110, Kalax.0372s0029, Kalax.0785s0005, Kalax.0491s0011, Kalax.0232s0017, Kalax.1132s0001,
Kalax.0406s0026, Kalax.0006s0205, Kalax.0032s0127, Kalax.0858s0014, Kalax.0013s0140, Kalax.0823s0007, Kalax.0420s0015, Kalax.0373s0007, Kalax.0003s0167, Kalax.0361s0029, Kalax.0410s0032, Kalax.0884s0011, Kalax.0006s0225, Kalax.0050s0038, Kalax.0833s0002, Kalax.0794s0001, Kalax.0045s0011, Kalax.0822s0003, Kalax.0910s0002, Kalax.0135s0090, Kalax.0073s0001, Kalax.0136s0088, Kalax.0121s0021, Kalax.0049s0133, Kalax.0344s0018,
Kalax.0026s0141, Kalax.0538s0011, Kalax.0300s0023, Kalax.0672s0034, Kalax.0250s0037, Kalax.0003s0048, Kalax.0191s0042, Kalax.0330s0001, Kalax.0403s0032, Kalax.0332s0010, Kalax.0503s0036, Kalax.0477s0011, Kalax.0720s0006, Kalax.0741s0018, Kalax.0041s0144, Kalax.0029s0106, Kalax.0006s0035, Kalax.0022s0198, Kalax.0160s0016, Kalax.0002s0092, Kalax.0290s0020, Kalax.0220s0038, Kalax.1381s0003, Kalax.0011s0145, Kalax.0645s0006,
Kalax.0036s0037, Kalax.0222s0053, Kalax.0411s0020, Kalax.0107s0001, Kalax.0863s0011, Kalax.1424s0004, Kalax.0028s0044, Kalax.0522s0035, Kalax.0560s0007, Kalax.0358s0009, Kalax.0231s0053, Kalax.0213s0041, Kalax.0241s0017, Kalax.0176s0035, Kalax.0043s0118, Kalax.0191s0046, Kalax.0192s0003, Kalax.0247s0048, Kalax.0420s0010, Kalax.1347s0004, Kalax.0147s0049, Kalax.1476s0001, Kalax.0024s0178, Kalax.0371s0033, Kalax.0255s0049,
Kalax.0084s0052, Kalax.0138s0047, Kalax.0114s0085, Kalax.0711s0018, Kalax.0462s0013, Kalax.0026s0118, Kalax.0017s0076, Kalax.0442s0008, Kalax.0055s0067, Kalax.0122s0061, Kalax.0041s0090, Kalax.0814s0001, Kalax.0609s0007, Kalax.0245s0011, Kalax.0012s0191, Kalax.0747s0014, Kalax.0446s0031, Kalax.0028s0094, Kalax.0147s0029, Kalax.0255s0047, Kalax.0223s0034, Kalax.0612s0011, Kalax.0017s0199, Kalax.0017s0003, Kalax.0186s0006,
Kalax.0747s0022, Kalax.0250s0025, Kalax.0202s0028, Kalax.0164s0101, Kalax.0147s0068, Kalax.0457s0002, Kalax.0525s0010, Kalax.0555s0030, Kalax.0807s0018, Kalax.0374s0011, Kalax.0038s0164, Kalax.0056s0055, Kalax.0051s0087, Kalax.0114s0013, Kalax.0253s0016, Kalax.0445s0029, Kalax.0133s0067, Kalax.0526s0006, Kalax.0046s0013, Kalax.0261s0008, Kalax.0024s0159, Kalax.1151s0006, Kalax.0105s0085, Kalax.0113s0042, Kalax.0690s0004,
Kalax.0026s0020, Kalax.0495s0002, Kalax.0625s0005, Kalax.0371s0051, Kalax.0103s0069, Kalax.0202s0001, Kalax.0009s0088, Kalax.0566s0025, Kalax.0259s0017, Kalax.0253s0059, Kalax.0134s0049, Kalax.0133s0021, Kalax.1579s0003, Kalax.0212s0027, Kalax.0003s0215, Kalax.0546s0004, Kalax.0159s0076, Kalax.0008s0068, Kalax.0260s0008, Kalax.0488s0014, Kalax.0020s0200, Kalax.0043s0023, Kalax.0268s0046, Kalax.0063s0132, Kalax.0078s0043,
Kalax.0085s0068, Kalax.0700s0006, Kalax.0188s0028, Kalax.0294s0010, Kalax.0184s0021, Kalax.0022s0170, Kalax.0159s0060, Kalax.0349s0035, Kalax.0845s0002, Kalax.0016s0232, Kalax.0050s0116, Kalax.0751s0002, Kalax.1279s0001, Kalax.0277s0038, Kalax.0530s0022, Kalax.0110s0018, Kalax.0131s0081, Kalax.0250s0031, Kalax.0017s0067, Kalax.0622s0021, Kalax.0306s0030, Kalax.0207s0009, Kalax.1380s0002, Kalax.0003s0249, Kalax.0357s0024,
Kalax.1419s0002, Kalax.0406s0009, Kalax.0302s0051, Kalax.0199s0032, Kalax.0015s0027, Kalax.0005s0043, Kalax.0030s0149, Kalax.0258s0066, Kalax.0519s0003, Kalax.0621s0030, Kalax.0039s0076, Kalax.0105s0004, Kalax.0022s0105, Kalax.0008s0051, Kalax.0314s0006, Kalax.0792s0001, Kalax.0103s0088, Kalax.0235s0041, Kalax.0418s0017, Kalax.0282s0020, Kalax.0925s0006, Kalax.0012s0058, Kalax.0225s0069, Kalax.0256s0040, Kalax.0410s0007,
Kalax.0342s0024, Kalax.0471s0005, Kalax.0384s0040, Kalax.0481s0001, Kalax.0001s0132, Kalax.0545s0015, Kalax.0033s0064, Kalax.0831s0006, Kalax.0108s0067, Kalax.0674s0009, Kalax.0035s0131, Kalax.0456s0015, Kalax.0145s0038, Kalax.0464s0028, Kalax.0087s0013, Kalax.0057s0044, Kalax.0460s0026, Kalax.0018s0079, Kalax.0635s0018, Kalax.0487s0014, Kalax.0736s0002, Kalax.1598s0002, Kalax.0340s0001, Kalax.0302s0052, Kalax.0009s0254,
Kalax.0019s0033, Kalax.0061s0124, Kalax.1232s0001, Kalax.1809s0002, Kalax.1360s0005, Kalax.1218s0003, Kalax.0188s0016, Kalax.0057s0088, Kalax.0010s0183, Kalax.0017s0209, Kalax.0273s0002, Kalax.0062s0081, Kalax.0059s0069, Kalax.0821s0011, Kalax.0632s0002, Kalax.0300s0032, Kalax.0095s0063, Kalax.0077s0033, Kalax.0354s0009, Kalax.0039s0166, Kalax.0121s0025, Kalax.0035s0123, Kalax.0002s0110, Kalax.1924s0002, Kalax.0001s0076,
Kalax.0543s0031, Kalax.0062s0076, Kalax.0011s0035, Kalax.0028s0007, Kalax.0532s0002, Kalax.0418s0041, Kalax.0565s0011, Kalax.0748s0008, Kalax.0693s0011, Kalax.0252s0037, Kalax.0025s0020, Kalax.0119s0030, Kalax.0535s0008, Kalax.0256s0010, Kalax.0619s0005, Kalax.0006s0014, Kalax.0210s0063, Kalax.0942s0010, Kalax.0061s0041, Kalax.0018s0100, Kalax.0280s0054, Kalax.0142s0011, Kalax.0118s0070, Kalax.0053s0128, Kalax.1108s0003,
Kalax.0519s0018, Kalax.0037s0120, Kalax.0050s0014, Kalax.0022s0150, Kalax.0067s0101, Kalax.0465s0021, Kalax.0117s0022, Kalax.0072s0018, Kalax.0218s0068, Kalax.0023s0051, Kalax.0028s0020, Kalax.1434s0003, Kalax.0067s0001, Kalax.0683s0007, Kalax.0949s0022, Kalax.0043s0071, Kalax.0393s0034, Kalax.0685s0008, Kalax.0252s0034, Kalax.0310s0052, Kalax.0113s0008, Kalax.1677s0001, Kalax.0319s0004, Kalax.0105s0073, Kalax.0002s0118,
Kalax.0130s0097, Kalax.0591s0011, Kalax.0972s0004, Kalax.0389s0025, Kalax.0238s0012, Kalax.0285s0005, Kalax.0053s0112, Kalax.1057s0002, Kalax.0882s0017, Kalax.0487s0031, Kalax.0118s0071, Kalax.0377s0048, Kalax.0081s0067, Kalax.0340s0026, Kalax.0718s0016, Kalax.0747s0013, Kalax.0918s0012, Kalax.0621s0033, Kalax.0341s0008, Kalax.0354s0024, Kalax.0122s0052, Kalax.1311s0002, Kalax.0031s0076, Kalax.0140s0041, Kalax.0094s0009,
Kalax.0953s0005, Kalax.0274s0010, Kalax.0012s0213, Kalax.0376s0017, Kalax.0300s0050, Kalax.0045s0085, Kalax.0070s0079, Kalax.0134s0036, Kalax.0022s0069, Kalax.0111s0060, Kalax.0366s0020, Kalax.0073s0042, Kalax.0382s0036, Kalax.0657s0001, Kalax.0067s0082, Kalax.0128s0021, Kalax.0119s0014, Kalax.0292s0026, Kalax.0603s0001, Kalax.0008s0030, Kalax.0163s0029, Kalax.1105s0008, Kalax.0689s0007, Kalax.0126s0017, Kalax.0305s0017,
Kalax.0952s0002, Kalax.0252s0004, Kalax.0170s0004, Kalax.0063s0140, Kalax.0419s0021, Kalax.0029s0134, Kalax.0010s0017, Kalax.0573s0022, Kalax.0324s0012, Kalax.0244s0047, Kalax.0558s0001, Kalax.0058s0105, Kalax.0013s0093, Kalax.0015s0131, Kalax.0007s0184, Kalax.1100s0004, Kalax.0611s0002, Kalax.0414s0017, Kalax.0102s0102, Kalax.0818s0005, Kalax.0298s0055, Kalax.0096s0068, Kalax.0132s0029, Kalax.0026s0079, Kalax.0928s0004,
Kalax.0016s0226, Kalax.0320s0002, Kalax.0012s0025, Kalax.0554s0026, Kalax.0312s0026, Kalax.0912s0004, Kalax.0412s0010, Kalax.0222s0010, Kalax.0044s0039, Kalax.0118s0087, Kalax.0479s0001, Kalax.0740s0010, Kalax.0001s0246, Kalax.1017s0001, Kalax.0131s0030, Kalax.0109s0061, Kalax.0169s0053, Kalax.0201s0031, Kalax.1068s0015, Kalax.0024s0108, Kalax.0164s0042, Kalax.0690s0013, Kalax.0012s0030, Kalax.0170s0038, Kalax.0952s0003,
Kalax.0882s0012, Kalax.0498s0003, Kalax.0022s0195, Kalax.0223s0033, Kalax.0155s0055, Kalax.0173s0012, Kalax.0322s0039, Kalax.0079s0030, Kalax.0008s0192, Kalax.0009s0261, Kalax.0014s0136, Kalax.1251s0006, Kalax.0075s0049, Kalax.0007s0118, Kalax.0115s0014, Kalax.0708s0026, Kalax.0103s0078, Kalax.0057s0054, Kalax.0220s0029, Kalax.0078s0060, Kalax.0727s0002, Kalax.0228s0032, Kalax.0243s0050, Kalax.0075s0062, Kalax.0125s0054,
Kalax.0180s0061, Kalax.0005s0297, Kalax.0707s0019, Kalax.0979s0008, Kalax.0347s0006, Kalax.0022s0047, Kalax.0037s0083, Kalax.0055s0119, Kalax.0055s0004, Kalax.0333s0045, Kalax.0007s0205, Kalax.0003s0171, Kalax.0640s0014, Kalax.0016s0168, Kalax.0191s0009, Kalax.0345s0038, Kalax.0277s0044, Kalax.0335s0031, Kalax.0006s0080, Kalax.1281s0005, Kalax.0830s0001, Kalax.0415s0008, Kalax.0541s0017, Kalax.0255s0027, Kalax.0263s0011,
Kalax.0014s0012, Kalax.0321s0014, Kalax.0075s0033, Kalax.0538s0002, Kalax.0198s0028, Kalax.0053s0024, Kalax.0938s0011, Kalax.0430s0032, Kalax.0804s0006, Kalax.0381s0020, Kalax.0906s0010, Kalax.0003s0008, Kalax.0742s0011, Kalax.0319s0006, Kalax.0518s0004, Kalax.0105s0074, Kalax.0120s0024, Kalax.0398s0003, Kalax.0079s0017, Kalax.0554s0018, Kalax.0818s0004, Kalax.0546s0009, Kalax.0591s0027, Kalax.1028s0003, Kalax.0123s0051,
Kalax.1308s0001, Kalax.0054s0066, Kalax.0825s0001, Kalax.0849s0003, Kalax.0148s0047, Kalax.0499s0005, Kalax.0278s0040, Kalax.0458s0014, Kalax.0389s0036, Kalax.0474s0027, Kalax.0174s0025, Kalax.0013s0240, Kalax.0631s0014, Kalax.0541s0016, Kalax.0248s0013, Kalax.0149s0018, Kalax.0716s0009, Kalax.0067s0013, Kalax.0190s0016, Kalax.0137s0033, Kalax.0567s0021, Kalax.0018s0187, Kalax.0118s0003, Kalax.0360s0001, Kalax.0027s0007,
Kalax.0052s0081, Kalax.0027s0061, Kalax.0185s0016, Kalax.0801s0007, Kalax.0062s0019, Kalax.0015s0014, Kalax.0601s0012, Kalax.0121s0022, Kalax.0042s0022, Kalax.0131s0003, Kalax.0568s0029, Kalax.0205s0063, Kalax.1016s0001, Kalax.0049s0112, Kalax.0373s0006, Kalax.0864s0012, Kalax.0106s0057, Kalax.0267s0001, Kalax.0080s0040, Kalax.0166s0003, Kalax.0560s0014, Kalax.0480s0004, Kalax.0994s0010, Kalax.0175s0011, Kalax.1042s0006,
Kalax.0026s0157, Kalax.0033s0160, Kalax.0012s0186, Kalax.0361s0014, Kalax.0102s0047, Kalax.0070s0007, Kalax.1075s0008, Kalax.0473s0031, Kalax.0114s0002, Kalax.0118s0058, Kalax.0377s0032, Kalax.0655s0017, Kalax.0013s0258, Kalax.1067s0004, Kalax.0027s0108, Kalax.0079s0033, Kalax.0055s0104, Kalax.0001s0254, Kalax.0434s0022, Kalax.0253s0005, Kalax.0507s0012, Kalax.0466s0020, Kalax.0680s0016, Kalax.0057s0009, Kalax.0371s0041,
Kalax.0079s0031, Kalax.0291s0029, Kalax.1078s0003, Kalax.0278s0034, Kalax.0152s0089, Kalax.0365s0027, Kalax.0691s0014, Kalax.0529s0030, Kalax.0051s0038, Kalax.0020s0026, Kalax.0251s0004, Kalax.0074s0026, Kalax.0349s0015, Kalax.0517s0013, Kalax.0302s0027, Kalax.0366s0031, Kalax.0092s0032, Kalax.0181s0048, Kalax.0149s0012, Kalax.0165s0001, Kalax.0311s0042, Kalax.0696s0022, Kalax.0263s0046, Kalax.0410s0023, Kalax.0773s0025,
Kalax.0341s0030, Kalax.1086s0007, Kalax.0528s0024, Kalax.0148s0050, Kalax.0279s0001, Kalax.0017s0072, Kalax.0009s0189, Kalax.0100s0043, Kalax.0011s0064
